A KEGG organism pathway
Organism: Semicossyphus pulcher (California sheephead) (Eukaryotes > Animals > Fishes > other Teleostei)
Projected from a reference pathway through KEGG orthologs, so not all of it need apply to this organism.

[Reaction sequence 1]
1. D-Mannose => D-Mannose 6-phosphate. ATP + D-Mannose <=> ADP + D-Mannose 6-phosphate (R01326, EC 2.7.1.1). Catalysed by hexokinase: 138595241, hk1 (138599534).
2. D-Mannose 6-phosphate <=> D-Mannose 1-phosphate (R01818, EC 5.4.2.8). Catalysed by phosphomannomutase: pmm2 (138594266), 138604184.
3. D-Mannose 1-phosphate => GDP-mannose. GTP + D-Mannose 1-phosphate <=> Diphosphate + GDP-mannose (R00885, EC 2.7.7.13). Catalysed by mannose-1-phosphate guanylyltransferase: gmppaa (138592429), gmppb (138606473).

[Reaction sequence 2]
1. GDP-mannose => GDP-4-dehydro-6-deoxy-D-mannose. GDP-mannose <=> GDP-4-dehydro-6-deoxy-D-mannose + H2O (R00888, EC 4.2.1.47). Catalysed by GDPmannose 4,6-dehydratase: gmds (138607439).
2. GDP-4-dehydro-6-deoxy-D-mannose => GDP-L-fucose. GDP-L-fucose + NADP+ <=> GDP-4-dehydro-6-deoxy-D-mannose + NADPH + H+ (R05692, EC 1.1.1.271). Catalysed by GDP-L-fucose synthase: 138602921, 138607364.

[Further reactions]
D-Fructose 6-phosphate <=> D-Mannose 6-phosphate. D-Mannose 6-phosphate <=> D-Fructose 6-phosphate (R00772, EC 5.3.1.8). Catalysed by mannose-6-phosphate isomerase: mpi (138613515).
D-Fructose => D-Fructose 6-phosphate. ATP + D-Fructose <=> ADP + D-Fructose 6-phosphate (R00760, EC 2.7.1.1). Catalysed by hexokinase: 138595241, hk1.
D-Fructose 6-phosphate => D-Fructose 1,6-bisphosphate. ATP + D-Fructose 6-phosphate <=> ADP + D-Fructose 1,6-bisphosphate (R00756, EC 2.7.1.11). Catalysed by 6-phosphofructokinase 1: pfkma (138589335), pfkla (138592895), pfkpa (138596066), pfkmb (138605326), 138612207.
D-Fructose 1,6-bisphosphate => D-Fructose 6-phosphate. D-Fructose 1,6-bisphosphate + H2O <=> D-Fructose 6-phosphate + Orthophosphate (R00762, EC 3.1.3.11). Catalysed by fructose-1,6-bisphosphatase I: 138602068, 138609993, fbp2 (138610102).
D-Fructose 1,6-bisphosphate <=> D-Glyceraldehyde 3-phosphate. D-Fructose 1,6-bisphosphate <=> Glycerone phosphate + D-Glyceraldehyde 3-phosphate (R01068, EC 4.1.2.13). Catalysed by fructose-bisphosphate aldolase, class I: aldoab (138593324), aldocb (138595963), aldoca (138596828), aldob (138598051).
D-Glyceraldehyde 3-phosphate <=> Glycerone phosphate (R01015, EC 5.3.1.1). Catalysed by triosephosphate isomerase (TIM): tpi1b (138584085), 138608558.
beta-D-Fructose 2,6-bisphosphate => D-Fructose 6-phosphate. beta-D-Fructose 2,6-bisphosphate + H2O <=> D-Fructose 6-phosphate + Orthophosphate (R00763, EC 3.1.3.46). Catalysed by 6-phosphofructo-2-kinase / fructose-2,6-biphosphatase 3: pfkfb3 (138599328); fructose-2,6-bisphosphatase: tigarb (138599486), tigara (138613445); 6-phosphofructo-2-kinase / fructose-2,6-biphosphatase 1: 138589248, pfkfb1 (138589891); 6-phosphofructo-2-kinase / fructose-2,6-biphosphatase 2: pfkfb2a (138589512), pfkfb2b (138605366); 6-phosphofructo-2-kinase / fructose-2,6-biphosphatase 4: pfkfb4b (138605470), pfkfb4a (138605506).
D-Fructose => D-Fructose 1-phosphate. ATP + D-Fructose <=> ADP + D-Fructose 1-phosphate (R00866, EC 2.7.1.3). Catalysed by ketohexokinase: khk (138606319).
D-Fructose 1-phosphate <=> Glycerone phosphate + D-Glyceraldehyde (R02568, EC 4.1.2.13). Catalysed by fructose-bisphosphate aldolase, class I: aldoab, aldocb, aldoca, aldob.
D-Glyceraldehyde => D-Glyceraldehyde 3-phosphate. ATP + D-Glyceraldehyde <=> ADP + D-Glyceraldehyde 3-phosphate (R01059, EC 2.7.1.28). Catalysed by triose/dihydroxyacetone kinase / FAD-AMP lyase (cyclizing): tkfc (138601119).
beta-D-Fructose 2,6-bisphosphate => beta-D-Fructose 6-phosphate. beta-D-Fructose 2,6-bisphosphate + H2O <=> beta-D-Fructose 6-phosphate + Orthophosphate (R02731, EC 3.1.3.46). Catalysed by 6-phosphofructo-2-kinase / fructose-2,6-biphosphatase 3: pfkfb3; fructose-2,6-bisphosphatase: tigarb, tigara.
D-Sorbitol <=> D-Fructose. D-Sorbitol + NAD+ <=> D-Fructose + NADH + H+ (R00875, EC 1.1.1.14). Catalysed by L-iditol 2-dehydrogenase: 138585082, sord (138595558).
D-Sorbitol <=> alpha-D-Glucose. D-Sorbitol + NADP+ <=> alpha-D-Glucose + NADPH + H+ (R01787, EC 1.1.1.21). Catalysed by aldehyde reductase: 138599783.
L-Fucose 1-phosphate <=> GDP-L-fucose. GTP + L-Fucose 1-phosphate <=> Diphosphate + GDP-L-fucose (R01951, EC 2.7.7.30). Catalysed by fucose-1-phosphate guanylyltransferase: fpgt (138607079).
L-Fucose => L-Fucono-1,5-lactone. L-Fucose + NAD+ <=> L-Fucono-1,5-lactone + NADH + H+ (R08926, EC 1.1.1.122). Catalysed by D-threo-aldose 1-dehydrogenase: hsd17b14 (138604255).
L-Fuconate => 2-Dehydro-3-deoxy-L-fuconate. L-Fuconate <=> 2-Dehydro-3-deoxy-L-fuconate + H2O (R03688, EC 4.2.1.68). Catalysed by L-fuconate dehydratase: enosf1 (138595773).
alpha-L-Fucopyranose <=> beta-L-Fucopyranose (R10764, EC 5.1.3.29). Catalysed by L-fucose mutarotase: fuom (138588821).

Name of this pathway: Fructose and mannose metabolism - Semicossyphus pulcher (California sheephead)
KEGG pathway spul00051
Class: Metabolism > Carbohydrate metabolism

[Modules complete in this genome]
GDP-L-Fuc biosynthesis, GDP-Man => GDP-L-Fuc (M01016)
GDP-Man biosynthesis, Man => GDP-Man (M01015)
GDP-Man biosynthesis, Fru-6P => GDP-Man (M01000)
